One subsystem of Gut microbiome atlas model msp_0260, a genome-scale metabolic model of Prevotella lascolaii (metagenomic species pangenome msp_0260): 14 reactions.
The model file names no subsystems; reactions are grouped by the subsystem or pathway that their identifiers have in BiGG, VMH, KEGG or MetaCyc, so a group may be only a fragment of its pathway.

1. N6-Acetyl-LL-2,6-diaminoheptanedioate amidohydrolase, EC 3.5.1.47
   H2O + N-acetyl-LL-2,6-diaminopimelate → Acetate + LL-2,6-Diaminopimelate  (cytosol)

2. N-Succinyl-LL-2,6-diaminoheptanedioate amidohydrolase, EC 3.5.1.18
   H2O + N-Succinyl-L-2,6-diaminopimelate ⇌ Succinate + LL-2,6-Diaminopimelate  (cytosol)

3. LL-2,6-Diaminoheptanedioate 2-epimerase, EC 5.1.1.7
   LL-2,6-Diaminopimelate ⇌ meso-2,6-Diaminopimelate  (cytosol)

4. meso-2,6-Diaminoheptanedioate carboxy-lyase, EC 4.1.1.20
   H+ + meso-2,6-Diaminopimelate → CO2 + L-Lysine  (cytosol)

5. N6-(L-1,3-Dicarboxypropyl)-L-lysine:NAD+ oxidoreductase, EC 1.5.1.7
   NADH + 2-Oxoglutarate + L-Lysine + H+ → H2O + NAD + Saccharopine  (cytosol)

6. meso-2,6-diaminoheptanedioate:NADP+ oxidoreductase (deaminating), EC 1.4.1.16
   H2O + NADP + meso-2,6-Diaminopimelate ⇌ NADPH + NH3 + H+ + L-2-Amino-6-oxopimelate  (cytosol)

7. UDP-N-acetylmuramoyl-L-alanyl-D-glutamate:meso-2,6-, EC 6.3.2.13
   ATP + meso-2,6-Diaminopimelate + UDP-N-acetylmuramoyl-L-alanyl-D-glutamate → ADP + Phosphate + H+ + UDP-N-acetylmuramoyl-L-alanyl-D-gamma-glutamyl-meso-2-6-diaminopimelate  (cytosol)

8. UDP-N-acetylmuramoyl-L-alanyl-D-glutamyl-meso-2,6-, EC 6.3.2.10, 6.3.2.15
   ATP + Ala-Ala + UDP-N-acetylmuramoyl-L-alanyl-D-gamma-glutamyl-meso-2-6-diaminopimelate → ADP + Phosphate + H+ + UDP-N-acetylmuramoyl-L-alanyl-D-glutamyl-6-carboxy-L-lysyl-D-alanyl- D-alanine  (cytosol)

9. LL-2,6-diaminoheptanedioate:2-oxoglutarate aminotransferase, EC 2.6.1.83
   2-Oxoglutarate + LL-2,6-Diaminopimelate → H2O + L-Glutamate + H+ + tetrahydrodipicolinate  (cytosol)

10. Acetyl-L,L-diaminopimelate aminotransferase, EC 2.6.1.-
   2-Oxoglutarate + N-acetyl-LL-2,6-diaminopimelate ⇌ L-Glutamate + L-2-Acetamido-6-oxopimelate  (cytosol)

11. N-Succinyl-L-2,6-diaminoheptanedioate:2-ocoglytarate, EC 2.6.1.17
   2-Oxoglutarate + N-Succinyl-L-2,6-diaminopimelate ⇌ L-Glutamate + N-Succinyl-L-2-amino-6-oxopimelate  (cytosol)

12. Acetyl-CoA:L-2,3,4,5-tetrahydrodipicolinate N2-acetyltransferase, EC 2.3.1.89
   H2O + Acetyl-CoA + tetrahydrodipicolinate ⇌ CoA + L-2-Acetamido-6-oxopimelate  (cytosol)

13. 2,3,4,5-Tetrahydrodipicolinate:NAD+ oxidoreductase, EC 1.3.1.26
   NAD + tetrahydrodipicolinate ⇌ NADH + H+ + Dihydrodipicolinate  (cytosol)

14. 2,3,4,5-Tetrahydrodipicolinate:NADP+ oxidoreductase, EC 1.3.1.26
   NADP + tetrahydrodipicolinate ⇌ NADPH + H+ + Dihydrodipicolinate  (cytosol)

Subsystem: Lysine biosynthesis